TRNA-queuosine biosynthesis in [Clostridium] saccharolyticum WM1

Class: tRNA modification. Proteins placed by automatic annotation (unreviewed entries).

Member: tRNA-guanosine(34) preQ1 transglycosylase (EC 2.4.2.29). Genes: tgt (Closa_0602, D9R4P6)
  7-aminomethyl-7-carbaguanine + guanosine(34) in tRNA = 7-aminomethyl-7-carbaguanosine(34) in tRNA + guanine [RHEA:24104]
Member: S-adenosylmethionine:tRNA ribosyltransferase-isomerase (EC 2.4.99.17). Genes: queA (Closa_0812, D9R600)
  7-aminomethyl-7-carbaguanosine(34) in tRNA + S-adenosyl-L-methionine = epoxyqueuosine(34) in tRNA + adenine + L-methionine + 2 H(+) [RHEA:32155]
Member: epoxyqueuosine reductase (EC 1.17.99.6). Genes: queH (Closa_2487, D9R4U9)
  epoxyqueuosine(34) in tRNA + AH2 = queuosine(34) in tRNA + A + H2O [RHEA:32159]
